DTDP-L-rhamnose biosynthesis in Corynebacterium vitaeruminis DSM 20294

Class: Carbohydrate biosynthesis. Proteins placed by automatic annotation (unreviewed entries).

Other members. Genes: B843_01695 (W5XXG7)
